Synthesis of (16-20)-hydroxyeicosatetraenoic acids (HETE)

Organism: Caenorhabditis elegans
Source: Reactome R-CEL-2142816; GO: omega-hydroxylase P450 pathway (GO:0097267)

Inferred computationally, by protein orthology, from the curated human pathway; names of forms and residue numbers follow that pathway's proteins.

Parent pathway: Arachidonate metabolism

Evidence (PubMed): 19244215, 10681399

Steps (the source gives no order):

(1) Arachidonate is hydroxylated to 19-HETE by CYP(2)
Equation: O2 + NADPH + H+ + AA → NADP+ + H2O + 19-HETE
Compartment: endoplasmic reticulum lumen
Catalysed by: CYP(2) [endoplasmic reticulum membrane], monooxygenase activity
Where:
  AA = arachidonate
  CYP(2) = any of daf-9, Homologues of CYP2C19
  Homologues of CYP2C19 = any of CYP2C19 (cyp-33C6), CYP2C19 (cyp-35C1), CYP2C19 (cyp-33D3), CYP2C19 (cyp-34A9), CYP2C19 (cyp-35A1), CYP2C19 (cyp-35A2), CYP2C19 (cyp-33C8), CYP2C19 (cyp-35A4), CYP2C19 (cyp-33C4), CYP2C19 (cyp-33C9), CYP2C19 (cyp-33C3), CYP2C19 (cyp-33C5), CYP2C19 (cyp-33C7), CYP2C19 (cyp-35A5), CYP2C19 (cyp-35B1), CYP2C19 (cyp-35B2), CYP2C19 (cyp-35B3), CYP2C19 (cyp-34A5), CYP2C19 (cyp-34A6), CYP2C19 (cyp-34A7), CYP2C19 (cyp-34A8), CYP2C19 (cyp-33C1), CYP2C19 (cyp-33C2), CYP2C19 (cyp-35D1), CYP2C19 (cyp-33D1), CYP2C19 (cyp-34A10), CYP2C19 (dach-1), CYP2C19 (cyp-34A2), CYP2C19 (cyp-34A1), CYP2C19 (cyp-36A1), CYP2C19 (cyp-23A1), CYP2C19 (cyp-33A1), CYP2C19 (cyp-33B1), CYP2C19 (cyp-33E1), CYP2C19 (cyp-33E2), CYP2C19 (cyp-33C11), cyp-33C12, CYP2C19 (cyp-35A3)
Evidence (PubMed): 15258110, 15611369, 14660610, 9435160

(2) Arachidonate is hydroxylated to 20-HETE by CYP(3)
Equation: O2 + NADPH + H+ + AA → NADP+ + H2O + 20-HETE
Compartment: endoplasmic reticulum lumen
Catalysed by: daf-9 [endoplasmic reticulum membrane], monooxygenase activity
Evidence (PubMed): 9618440, 15258110, 15611369, 14660610, 12432928

Genes (39): cyp-23A1, cyp-33A1, cyp-33B1, cyp-33C1, cyp-33C11, cyp-33C12, cyp-33C2, cyp-33C3, cyp-33C4, cyp-33C5, cyp-33C6, cyp-33C7, cyp-33C8, cyp-33C9, cyp-33D1, cyp-33D3, cyp-33E1, cyp-33E2, cyp-34A1, cyp-34A10, cyp-34A2, cyp-34A5, cyp-34A6, cyp-34A7, cyp-34A8, cyp-34A9, cyp-35A1, cyp-35A2, cyp-35A3, cyp-35A4, cyp-35A5, cyp-35B1, cyp-35B2, cyp-35B3, cyp-35C1, cyp-35D1, cyp-36A1, dach-1, daf-9